Pathway: Valine, leucine and isoleucine degradation - Vibrio rotiferianus
KEGG pathway vro00280
Organism: Vibrio rotiferianus (Prokaryotes > Bacteria > other Gammaproteobacteria > Vibrio)
Derived from the reference map by orthology, which does not show that the pathway is active here.
Class: Metabolism > Amino acid metabolism

Leucine degradation, leucine => acetoacetate + acetyl-CoA (module M00036, partly present):
Step 1: L-Leucine <=> 4-Methyl-2-oxopentanoate. L-Leucine + 2-Oxoglutarate <=> 4-Methyl-2-oxopentanoate + L-Glutamate (R01090, EC 2.6.1.42). Catalysed by branched-chain amino acid aminotransferase: BSZ04_23460.
Step 2: 4-Methyl-2-oxopentanoate + Enzyme N6-(lipoyl)lysine => [Dihydrolipoyllysine-residue (2-methylpropanoyl)transferase] S-(3-methylbutanoyl)dihydrolipoyllysine. 4-Methyl-2-oxopentanoate + Thiamin diphosphate <=> 3-Methyl-1-hydroxybutyl-ThPP + CO2 (R07601, EC 1.2.4.4). Catalysed by 2-oxoisovalerate dehydrogenase E1 component subunit alpha: BSZ04_00970; 2-oxoisovalerate dehydrogenase E1 component subunit beta: BSZ04_00975. Then: 3-Methyl-1-hydroxybutyl-ThPP + Enzyme N6-(lipoyl)lysine <=> [Dihydrolipoyllysine-residue (2-methylpropanoyl)transferase] S-(3-methylbutanoyl)dihydrolipoyllysine + Thiamin diphosphate (R07602, EC 1.2.4.4). Catalysed by 2-oxoisovalerate dehydrogenase E1 component subunit alpha: BSZ04_00970; 2-oxoisovalerate dehydrogenase E1 component subunit beta: BSZ04_00975.
Step 3: [Dihydrolipoyllysine-residue (2-methylpropanoyl)transferase] S-(3-methylbutanoyl)dihydrolipoyllysine => 3-Methylbutanoyl-CoA + Enzyme N6-(dihydrolipoyl)lysine. 3-Methylbutanoyl-CoA + Enzyme N6-(dihydrolipoyl)lysine <=> CoA + [Dihydrolipoyllysine-residue (2-methylpropanoyl)transferase] S-(3-methylbutanoyl)dihydrolipoyllysine (R04097, EC 2.3.1.168). Catalysed by 2-oxoisovalerate dehydrogenase E2 component (dihydrolipoyl transacylase): BSZ04_00980.
Step 4: Enzyme N6-(dihydrolipoyl)lysine => Enzyme N6-(lipoyl)lysine. Enzyme N6-(dihydrolipoyl)lysine + NAD+ <=> Enzyme N6-(lipoyl)lysine + NADH + H+ (R07618, EC 1.8.1.4). Catalysed by dihydrolipoyl dehydrogenase: BSZ04_10930.
Step 5: From the product of step 3: 3-Methylbutanoyl-CoA => 3-Methylcrotonyl-CoA. 3-Methylbutanoyl-CoA + FAD <=> 3-Methylcrotonyl-CoA + FADH2 (R04095, EC 1.3.8.4). Catalysed by isovaleryl-CoA dehydrogenase: BSZ04_01165.
Step 6: 3-Methylcrotonyl-CoA => 3-Methylglutaconyl-CoA. ATP + 3-Methylcrotonyl-CoA + HCO3- <=> ADP + Orthophosphate + 3-Methylglutaconyl-CoA (R04138, EC 6.4.1.4). Catalysed by 3-methylcrotonyl-CoA carboxylase beta subunit: BSZ04_01170.
Step 7: 3-Methylglutaconyl-CoA <=> (S)-3-Hydroxy-3-methylglutaryl-CoA. (S)-3-Hydroxy-3-methylglutaryl-CoA <=> 3-Methylglutaconyl-CoA + H2O (R02085, EC 4.2.1.18). Catalysed by methylglutaconyl-CoA hydratase: BSZ04_01175.
Step 8: (S)-3-Hydroxy-3-methylglutaryl-CoA => Acetoacetate. (S)-3-Hydroxy-3-methylglutaryl-CoA <=> Acetyl-CoA + Acetoacetate (R01360, EC 4.1.3.4). Catalysed by hydroxymethylglutaryl-CoA lyase: BSZ04_01180.

Further reactions:
* 3-Methyl-2-oxobutanoic acid + Thiamin diphosphate => 2-Methyl-1-hydroxypropyl-ThPP. 3-Methyl-2-oxobutanoic acid + Thiamin diphosphate <=> 2-Methyl-1-hydroxypropyl-ThPP + CO2 (R07599, EC 1.2.4.4). Catalysed by 2-oxoisovalerate dehydrogenase E1 component subunit alpha: BSZ04_00970; 2-oxoisovalerate dehydrogenase E1 component subunit beta: BSZ04_00975.
* 2-Methyl-1-hydroxypropyl-ThPP + Enzyme N6-(lipoyl)lysine <=> [Dihydrolipoyllysine-residue (2-methylpropanoyl)transferase] S-(2-methylpropanoyl)dihydrolipoyllysine + Thiamin diphosphate (R07600, EC 1.2.4.4). Catalysed by 2-oxoisovalerate dehydrogenase E1 component subunit alpha: BSZ04_00970; 2-oxoisovalerate dehydrogenase E1 component subunit beta: BSZ04_00975.
* (S)-3-Methyl-2-oxopentanoic acid + Thiamin diphosphate => 2-Methyl-1-hydroxybutyl-ThPP. (S)-3-Methyl-2-oxopentanoic acid + Thiamin diphosphate <=> 2-Methyl-1-hydroxybutyl-ThPP + CO2 (R07603, EC 1.2.4.4). Catalysed by 2-oxoisovalerate dehydrogenase E1 component subunit alpha: BSZ04_00970; 2-oxoisovalerate dehydrogenase E1 component subunit beta: BSZ04_00975.
* Enzyme N6-(lipoyl)lysine + 2-Methyl-1-hydroxybutyl-ThPP => [Dihydrolipoyllysine-residue (2-methylpropanoyl)transferase] S-(2-methylbutanoyl)dihydrolipoyllysine + Thiamin diphosphate. 2-Methyl-1-hydroxybutyl-ThPP + Enzyme N6-(lipoyl)lysine <=> [Dihydrolipoyllysine-residue (2-methylpropanoyl)transferase] S-(2-methylbutanoyl)dihydrolipoyllysine + Thiamin diphosphate (R07604, EC 1.2.4.4). Catalysed by 2-oxoisovalerate dehydrogenase E1 component subunit alpha: BSZ04_00970; 2-oxoisovalerate dehydrogenase E1 component subunit beta: BSZ04_00975.
* [Dihydrolipoyllysine-residue (2-methylpropanoyl)transferase] S-(2-methylbutanoyl)dihydrolipoyllysine => (S)-2-Methylbutanoyl-CoA + Enzyme N6-(dihydrolipoyl)lysine. (S)-2-Methylbutanoyl-CoA + Enzyme N6-(dihydrolipoyl)lysine <=> CoA + [Dihydrolipoyllysine-residue (2-methylpropanoyl)transferase] S-(2-methylbutanoyl)dihydrolipoyllysine (R03174, EC 2.3.1.168). Catalysed by 2-oxoisovalerate dehydrogenase E2 component (dihydrolipoyl transacylase): BSZ04_00980.
* 2-Methylbut-2-enoyl-CoA => (2S,3S)-3-Hydroxy-2-methylbutanoyl-CoA. (2S,3S)-3-Hydroxy-2-methylbutanoyl-CoA <=> 2-Methylbut-2-enoyl-CoA + H2O (R04204, EC 4.2.1.17). Catalysed by 3-hydroxyacyl-CoA dehydrogenase / enoyl-CoA hydratase / 3-hydroxybutyryl-CoA epimerase: BSZ04_12480; 3-hydroxyacyl-CoA dehydrogenase / enoyl-CoA hydratase / 3-hydroxybutyryl-CoA epimerase / enoyl-CoA isomerase: BSZ04_23150.
* (2S,3S)-3-Hydroxy-2-methylbutanoyl-CoA <=> 2-Methylacetoacetyl-CoA. (2S,3S)-3-Hydroxy-2-methylbutanoyl-CoA + NAD+ <=> 2-Methylacetoacetyl-CoA + NADH + H+ (R04203, EC 1.1.1.35). Catalysed by 3-hydroxyacyl-CoA dehydrogenase / enoyl-CoA hydratase / 3-hydroxybutyryl-CoA epimerase: BSZ04_12480; 3-hydroxyacyl-CoA dehydrogenase / enoyl-CoA hydratase / 3-hydroxybutyryl-CoA epimerase / enoyl-CoA isomerase: BSZ04_23150.
* 2-Methylacetoacetyl-CoA => Propanoyl-CoA + Acetyl-CoA. Propanoyl-CoA + Acetyl-CoA <=> CoA + 2-Methylacetoacetyl-CoA (R00927, EC 2.3.1.16). Catalysed by acetyl-CoA acyltransferase: BSZ04_12475, fadA (BSZ04_23155).
* Acetyl-CoA <=> Acetoacetyl-CoA. 2 Acetyl-CoA <=> CoA + Acetoacetyl-CoA (R00238, EC 2.3.1.16, 2.3.1.9). Catalysed by acetyl-CoA C-acetyltransferase: BSZ04_01155, BSZ04_01700; acetyl-CoA acyltransferase: BSZ04_12475, fadA.
* [Dihydrolipoyllysine-residue (2-methylpropanoyl)transferase] S-(2-methylpropanoyl)dihydrolipoyllysine => 2-Methylpropanoyl-CoA + Enzyme N6-(dihydrolipoyl)lysine. 2-Methylpropanoyl-CoA + Enzyme N6-(dihydrolipoyl)lysine <=> CoA + [Dihydrolipoyllysine-residue (2-methylpropanoyl)transferase] S-(2-methylpropanoyl)dihydrolipoyllysine (R02662, EC 2.3.1.168). Catalysed by 2-oxoisovalerate dehydrogenase E2 component (dihydrolipoyl transacylase): BSZ04_00980.
* 2-Methylprop-2-enoyl-CoA => (S)-3-Hydroxyisobutyryl-CoA. 2-Methylprop-2-enoyl-CoA + H2O <=> (S)-3-Hydroxyisobutyryl-CoA (R04224, EC 4.2.1.17). Catalysed by 3-hydroxyacyl-CoA dehydrogenase / enoyl-CoA hydratase / 3-hydroxybutyryl-CoA epimerase: BSZ04_12480; 3-hydroxyacyl-CoA dehydrogenase / enoyl-CoA hydratase / 3-hydroxybutyryl-CoA epimerase / enoyl-CoA isomerase: BSZ04_23150.
* (S)-3-Hydroxyisobutyrate <=> (S)-Methylmalonate semialdehyde. (S)-3-Hydroxyisobutyrate + NAD+ <=> (S)-Methylmalonate semialdehyde + NADH + H+ (R05066, EC 1.1.1.31). Catalysed by 3-hydroxyisobutyrate dehydrogenase: BSZ04_01130.
* 3-Methylcrotonyl-CoA <=> 3-Hydroxyisovaleryl-CoA. 3-Hydroxyisovaleryl-CoA <=> 3-Methylcrotonyl-CoA + H2O (R04137, EC 4.2.1.17). Catalysed by 3-hydroxyacyl-CoA dehydrogenase / enoyl-CoA hydratase / 3-hydroxybutyryl-CoA epimerase: BSZ04_12480; 3-hydroxyacyl-CoA dehydrogenase / enoyl-CoA hydratase / 3-hydroxybutyryl-CoA epimerase / enoyl-CoA isomerase: BSZ04_23150.
* Acetoacetate => Acetoacetyl-CoA. ATP + Acetoacetate + CoA <=> AMP + Diphosphate + Acetoacetyl-CoA (R01357, EC 6.2.1.16). Catalysed by acetoacetyl-CoA synthetase: BSZ04_01385.
* L-Valine <=> 3-Methyl-2-oxobutanoic acid. L-Valine + 2-Oxoglutarate <=> 3-Methyl-2-oxobutanoic acid + L-Glutamate (R01214, EC 2.6.1.42). Catalysed by branched-chain amino acid aminotransferase: BSZ04_23460.
* 2-Methyl-3-oxopropanoate => Propanoyl-CoA. 2-Methyl-3-oxopropanoate + CoA + NAD+ <=> Propanoyl-CoA + CO2 + NADH + H+ (R00922, EC 1.2.1.27). Catalysed by malonate-semialdehyde dehydrogenase (acetylating) / methylmalonate-semialdehyde dehydrogenase: BSZ04_01150.
* L-Isoleucine <=> (S)-3-Methyl-2-oxopentanoic acid. L-Isoleucine + 2-Oxoglutarate <=> (S)-3-Methyl-2-oxopentanoic acid + L-Glutamate (R02199, EC 2.6.1.42). Catalysed by branched-chain amino acid aminotransferase: BSZ04_23460.
